EMBL GEMs Eubacterium ruminantium ATCC 17233: Oxidative Phosphorylation
Organism: Eubacterium ruminantium ATCC 17233
4 reactions and 2 genes.
The model file names no subsystems; reactions are grouped by the subsystem or pathway that their identifiers have in BiGG, VMH, KEGG or MetaCyc, so a group may be only a fragment of its pathway.

1. Cytochrome oxidase bo3 (ubiquinol-8: 4 protons) (periplasm) (CYTBO3_4pp)
   4 H+ [cytosol] + 0.5 O2 [cytosol] + Ubiquinol-8 [cytosol] → H2O [cytosol] + Ubiquinone-8 [cytosol] + 4 H+ [periplasm]

2. L-Lactate dehydrogenase (ubiquinone) (L_LACD2), EC 1.1.2.3
   L-Lactate + Ubiquinone-8 → Pyruvate + Ubiquinol-8  (cytosol)
   Genes: WP_078788284.1

3. L-Lactate dehydrogenase (menaquinone) (L_LACD3), EC 1.1.2.3
   L-Lactate + Menaquinone 8 → Menaquinol 8 + Pyruvate  (cytosol)
   Genes: WP_078788284.1

4. Thioredoxin reductase (NADPH) (TRDR), EC 1.8.1.9
   H+ + NADPH + Oxidized thioredoxin → NADP+ + Reduced thioredoxin  (cytosol)
   Genes: WP_078787223.1

Genes: WP_078788284.1, WP_078787223.1